# Arginine and proline metabolism - Prunus mume (Japanese apricot)
KEGG pathway pmum00330
Organism: Prunus mume (Japanese apricot) (Eukaryotes > Plants > Eudicots > Rose family)
The steps and any description are KEGG's general ones. This genome's genes are matched to them by orthology.
Class: Metabolism > Amino acid metabolism

[Proline metabolism (module M00972, complete in this genome)]
1) L-Ornithine <=> L-Glutamate 5-semialdehyde. L-Ornithine + 2-Oxoglutarate <=> L-Glutamate 5-semialdehyde + L-Glutamate (R00667, EC 2.6.1.13). Catalysed by ornithine--oxo-acid transaminase: DELTA-OAT (103325146).
2) L-Glutamate 5-semialdehyde <=> (S)-1-Pyrroline-5-carboxylate. L-Glutamate 5-semialdehyde <=> (S)-1-Pyrroline-5-carboxylate + H2O (R03314). Non-enzymatic.
3) (S)-1-Pyrroline-5-carboxylate <=> L-Proline. L-Proline + NAD+ <=> (S)-1-Pyrroline-5-carboxylate + NADH + H+ (R01248, EC 1.5.1.2). Catalysed by pyrroline-5-carboxylate reductase: 103339230, 103339231. Alternatively: L-Proline + NADP+ <=> (S)-1-Pyrroline-5-carboxylate + NADPH + H+ (R01251, EC 1.5.1.2). Catalysed by pyrroline-5-carboxylate reductase: 103339230, 103339231.
4) L-Proline => (S)-1-Pyrroline-5-carboxylate. L-Proline + Quinone <=> (S)-1-Pyrroline-5-carboxylate + Hydroquinone (R01253, EC 1.5.5.2). Catalysed by proline dehydrogenase: 103329639.

[Proline biosynthesis, glutamate => proline (module M00015, complete in this genome)]
1) L-Glutamate => L-Glutamyl 5-phosphate. ATP + L-Glutamate <=> ADP + L-Glutamyl 5-phosphate (R00239, EC 2.7.2.11). Catalysed by delta-1-pyrroline-5-carboxylate synthetase: P5CS1 (103332531), 103338868.
2) L-Glutamyl 5-phosphate => L-Glutamate 5-semialdehyde. L-Glutamate 5-semialdehyde + Orthophosphate + NADP+ <=> L-Glutamyl 5-phosphate + NADPH + H+ (R03313, EC 1.2.1.41). Catalysed by delta-1-pyrroline-5-carboxylate synthetase: P5CS1, 103338868.
3) L-Glutamate 5-semialdehyde <=> (S)-1-Pyrroline-5-carboxylate. L-Glutamate 5-semialdehyde <=> (S)-1-Pyrroline-5-carboxylate + H2O (R03314). Non-enzymatic.
4) (S)-1-Pyrroline-5-carboxylate <=> L-Proline. Reaction R01251 (103339230, 103339231), as in step 3 of module M00972.

[Polyamine biosynthesis, arginine => ornithine => putrescine (module M00134, complete in this genome)]
1) L-Arginine => L-Ornithine. L-Arginine + H2O <=> L-Ornithine + Urea (R00551, EC 3.5.3.1). Catalysed by arginase: 103331744.
2) L-Ornithine => Putrescine. L-Ornithine <=> Putrescine + CO2 (R00670, EC 4.1.1.17). Catalysed by ornithine decarboxylase: 103336175.

[Polyamine biosynthesis, arginine => agmatine => putrescine => spermidine (module M00133, partly present)]
1) L-Arginine => Agmatine. L-Arginine <=> Agmatine + CO2 (R00566, EC 4.1.1.19). Catalysed by arginine decarboxylase: 103335592.
2) Agmatine => Putrescine. Reaction R01157. No gene is listed for this step.
3) New starting compound: S-Adenosyl-L-methionine => S-Adenosylmethioninamine. S-Adenosyl-L-methionine + H+ <=> S-Adenosylmethioninamine + CO2 (R00178, EC 4.1.1.50). Catalysed by S-adenosylmethionine decarboxylase: BUD2 (103322877), 103329636, 103341978.
4) S-Adenosylmethioninamine + Putrescine => Spermidine. S-Adenosylmethioninamine + Putrescine <=> 5'-Methylthioadenosine + Spermidine (R01920, EC 2.5.1.16). Catalysed by spermidine synthase: 103321738, SPDS3 (103333625), 103338373.

[Further reactions]
  N4-Acetylaminobutanal => 4-Acetamidobutanoate. N4-Acetylaminobutanal + NAD+ + H2O <=> 4-Acetamidobutanoate + NADH + H+ (R05050, EC 1.2.1.3). Catalysed by aldehyde dehydrogenase (NAD+): 103319801, 103321739, 103327081, 103327096, ALDH2B4 (103338326), ALDH3F1 (103340164); aldehyde dehydrogenase family 7 member A1: ALDH7B4 (103340601).
  L-Glutamate 5-semialdehyde => L-Glutamate. L-Glutamate 5-semialdehyde + NADP+ + H2O <=> L-Glutamate + NADPH + H+ (R13148, EC 1.2.1.88). Catalysed by 1-pyrroline-5-carboxylate dehydrogenase: ALDH12A1 (103338409).
  L-Arginine => N(omega)-Hydroxyarginine. L-Arginine + Oxygen + NADPH + H+ <=> N(omega)-Hydroxyarginine + NADP+ + H2O (R00558, EC 1.14.13.39). Catalysed by nitric oxide-associated protein 1, plant: NOA1 (103333445).
  N(omega)-Hydroxyarginine => Nitric oxide. NADPH + 2 N(omega)-Hydroxyarginine + 2 Oxygen + H+ <=> NADP+ + 2 Nitric oxide + 2 L-Citrulline + 2 H2O (R00111, EC 1.14.13.39). Catalysed by nitric oxide-associated protein 1, plant: NOA1.
  4-Guanidinobutanamide => 4-Guanidinobutanoate. 4-Guanidinobutanamide + H2O <=> 4-Guanidinobutanoate + Ammonia (R03180, EC 3.5.1.4). Catalysed by amidase: 103334999, 103343845, AMI1 (103344656).
  Agmatine => N-Carbamoylputrescine. Agmatine + H2O <=> N-Carbamoylputrescine + Ammonia (R01416, EC 3.5.3.12). Catalysed by agmatine deiminase: EMB1873 (103338612).
  N-Carbamoylputrescine => Putrescine. N-Carbamoylputrescine + H2O <=> Putrescine + CO2 + Ammonia (R01152, EC 3.5.1.53). Catalysed by N-carbamoylputrescine amidase: NLP1 (103328940).
  4-Aminobutyraldehyde => 4-Aminobutanoate. 4-Aminobutyraldehyde + NADP+ + H2O <=> 4-Aminobutanoate + NADPH + H+ (R01986, EC 1.2.1.3). Catalysed by aldehyde dehydrogenase (NAD+): 103319801, 103321739, 103327081, 103327096, ALDH2B4, ALDH3F1; aldehyde dehydrogenase family 7 member A1: ALDH7B4.
  4-Aminobutyraldehyde => 4-Aminobutanoate. 4-Aminobutyraldehyde + NAD+ + H2O <=> 4-Aminobutanoate + NADH + H+ (R02549, EC 1.2.1.3). Catalysed by aldehyde dehydrogenase (NAD+): 103319801, 103321739, 103327081, 103327096, ALDH2B4, ALDH3F1; aldehyde dehydrogenase family 7 member A1: ALDH7B4.
  Spermidine => 4-Aminobutyraldehyde. Spermidine + Oxygen + H2O <=> 1,3-Diaminopropane + 4-Aminobutyraldehyde + Hydrogen peroxide (R01914, EC 1.5.3.14). Catalysed by polyamine oxidase: 103330642, 103330668.
  Spermine => Spermidine. Spermine + Oxygen + H2O <=> Spermidine + 3-Aminopropanal + Hydrogen peroxide (R09076, EC 1.5.3.16, 1.5.3.17). Catalysed by spermine oxidase: PAO5 (103340722); polyamine oxidase: 103330642, 103330668; polyamine oxidase: PAO4 (103327360), PAO2 (103328951).
  Spermidine => Putrescine. Spermidine + Oxygen + H2O <=> Putrescine + 3-Aminopropanal + Hydrogen peroxide (R09077, EC 1.5.3.17). Catalysed by polyamine oxidase: PAO4, PAO2.
  L-Glutamate 5-semialdehyde => L-Glutamate. L-Glutamate 5-semialdehyde + NAD+ + H2O <=> L-Glutamate + NADH + H+ (R00245, EC 1.2.1.88). Catalysed by 1-pyrroline-5-carboxylate dehydrogenase: ALDH12A1.
  (S)-1-Pyrroline-5-carboxylate => L-Glutamate. (S)-1-Pyrroline-5-carboxylate + NAD+ + 2 H2O <=> L-Glutamate + NADH + H+ (R00707, EC 1.2.1.88). Catalysed by 1-pyrroline-5-carboxylate dehydrogenase: ALDH12A1.
  L-Proline => Hydroxyproline. L-Proline + 2-Oxoglutarate + Oxygen <=> Hydroxyproline + Succinate + CO2 (R01252, EC 1.14.11.2). Catalysed by prolyl 4-hydroxylase: 103321200, 103322525, 103322897, 103329948, 103333196, 103335192, 103337007, 103340380.
  L-1-Pyrroline-3-hydroxy-5-carboxylate => Hydroxyproline. Hydroxyproline + NAD+ <=> L-1-Pyrroline-3-hydroxy-5-carboxylate + NADH + H+ (R03291, EC 1.5.1.2). Catalysed by pyrroline-5-carboxylate reductase: 103339230, 103339231.
  L-1-Pyrroline-3-hydroxy-5-carboxylate => Hydroxyproline. Hydroxyproline + NADP+ <=> L-1-Pyrroline-3-hydroxy-5-carboxylate + NADPH + H+ (R03293, EC 1.5.1.2). Catalysed by pyrroline-5-carboxylate reductase: 103339230, 103339231.
  L-4-Hydroxyglutamate semialdehyde => L-erythro-4-Hydroxyglutamate. L-erythro-4-Hydroxyglutamate + NADH + H+ <=> L-4-Hydroxyglutamate semialdehyde + NAD+ + H2O (R05051, EC 1.2.1.88). Catalysed by 1-pyrroline-5-carboxylate dehydrogenase: ALDH12A1.
  L-erythro-4-Hydroxyglutamate => (4R)-4-Hydroxy-2-oxoglutarate. L-erythro-4-Hydroxyglutamate + 2-Oxoglutarate <=> (4R)-4-Hydroxy-2-oxoglutarate + L-Glutamate (R05052, EC 2.6.1.1). Catalysed by aspartate aminotransferase, chloroplastic: ASP5 (103320763); aspartate aminotransferase, cytoplasmic: ASP3 (103320184), 103320186; aspartate aminotransferase, mitochondrial: ASP1 (103328323).
  L-1-Pyrroline-3-hydroxy-5-carboxylate => L-erythro-4-Hydroxyglutamate. L-1-Pyrroline-3-hydroxy-5-carboxylate + NAD+ + 2 H2O <=> L-erythro-4-Hydroxyglutamate + NADH + H+ (R04444, EC 1.2.1.88). Catalysed by 1-pyrroline-5-carboxylate dehydrogenase: ALDH12A1.
  L-1-Pyrroline-3-hydroxy-5-carboxylate => L-erythro-4-Hydroxyglutamate. L-1-Pyrroline-3-hydroxy-5-carboxylate + NADP+ + 2 H2O <=> L-erythro-4-Hydroxyglutamate + NADPH + H+ (R04445, EC 1.2.1.88). Catalysed by 1-pyrroline-5-carboxylate dehydrogenase: ALDH12A1.
  Peptide => L-Proline. Peptide + H2O <=> L-Proline + Peptide (R00135, EC 3.4.11.5). Catalysed by proline iminopeptidase: PIP (103334963).

[Modules complete in this genome]
  Polyamine biosynthesis, arginine => ornithine => putrescine (M00134)
  Proline biosynthesis, glutamate => proline (M00015)
  Proline degradation, proline => glutamate (M00970)
  Proline metabolism (M00972)
